A KEGG organism pathway
Organism: Sedimenticola thiotaurini (Prokaryotes > Bacteria > other Gammaproteobacteria > Sedimenticola)
Projected from a reference pathway through KEGG orthologs, so not all of it need apply to this organism.

[Interactions and regulation (reference wiring, genes placed by orthology)]
AAY24_15585 [glrK] activates AAY24_15595 [glrR] by phosphorylation.
AAY24_02140 [ACSL]/AAY24_02490 [ACSL]/AAY24_11645 [ACSL] is linked to AAY24_02060 [rpfC] via cis-11-Methyl-2-dodecenoic acid.
AAY24_02060 [rpfC] activates AAY24_02065 [rpfG] by phosphorylation.
AAY24_02035 [rpfF] is linked to AAY24_02060 [rpfC] via cis-11-Methyl-2-dodecenoic acid.
AAY24_03550 [crp]/AAY24_13845 [crp] induces expression of AAY24_07045 [zur]/AAY24_10895 [zur].

[Genes]
AAY24_05215: RNA-binding protein Hfq [K03666]
AAY24_13675: anthranilate synthase component I [K01657; EC 4.1.3.27]
AAY24_13670: anthranilate synthase component II [K01658; EC 4.1.3.27]
AAY24_10280: phospho-2-dehydro-3-deoxyheptonate aldolase [K01626; EC 2.5.1.54]
AAY24_10285: phospho-2-dehydro-3-deoxyheptonate aldolase [K01626; EC 2.5.1.54]
AAY24_15555: phospho-2-dehydro-3-deoxyheptonate aldolase [K01626; EC 2.5.1.54]
AAY24_15585: hypothetical protein [K07711; EC 2.7.13.3]
AAY24_15595: response regulator GlrR [K07715]
AAY24_00955: glutamate decarboxylase [K01580; EC 4.1.1.15]
AAY24_18235: hypothetical protein [K20527; EC 7.4.2.8]
AAY24_18240: hypothetical protein [K20528]
AAY24_18245: hypothetical protein [K20529]
AAY24_18250: conjugal transfer protein TrbE [K20530; EC 7.4.2.8]
AAY24_18255: hypothetical protein [K20266]
AAY24_18270: hypothetical protein [K20531]
AAY24_18275: hypothetical protein [K20532]
AAY24_02475: branched-chain amino acid ABC transporter substrate-binding protein [K01999]
AAY24_02725: ABC transporter [K01999]
AAY24_02755: branched-chain amino acid ABC transporter substrate-binding protein [K01999]
AAY24_08850: branched-chain amino acid ABC transporter substrate-binding protein [K01999]
AAY24_10155: ABC transporter substrate-binding protein [K01999]
AAY24_10230: ABC transporter substrate-binding protein [K01999]
AAY24_02485: ABC transporter permease [K01997]
AAY24_02700: branched-chain amino acid transporter permease subunit LivH [K01997]
AAY24_02750: branched-chain amino acid transporter permease subunit LivH [K01997]
AAY24_08845: ABC transporter permease [K01997]
AAY24_10160: ABC transporter permease [K01997]
AAY24_10235: ABC transporter permease [K01997]
AAY24_02480: ABC transporter permease [K01998]
AAY24_02705: ABC transporter permease [K01998]
AAY24_02745: branched-chain amino acid ABC transporter permease [K01998]
AAY24_10165: branched-chain amino acid ABC transporter permease [K01998]
AAY24_10240: branched-chain amino acid ABC transporter permease [K01998]
AAY24_02495: ABC transporter [K01995]
AAY24_02710: branched-chain amino acid ABC transporter ATP-binding protein [K01995]
AAY24_02740: ABC transporter [K01995]
AAY24_08835: branched-chain amino acid ABC transporter substrate-binding protein [K01995]
AAY24_10170: hypothetical protein [K01995]
AAY24_10245: hypothetical protein [K01995]
AAY24_02470: branched-chain amino acid ABC transporter ATP-binding protein [K01996]
AAY24_02715: ABC transporter ATP-binding protein [K01996]
livF (AAY24_02735): leucine/isoleucine/valine transporter ATP-binding subunit [K01996]
AAY24_08830: ABC transporter [K01996]
AAY24_10175: hypothetical protein [K01996]
AAY24_10250: hypothetical protein [K01996]
AAY24_02035: enoyl-CoA hydratase [K13816]
AAY24_02140: AMP-dependent synthetase [K01897; EC 6.2.1.3]
AAY24_02490: AMP-dependent synthetase [K01897; EC 6.2.1.3]
AAY24_11645: AMP-dependent synthetase [K01897; EC 6.2.1.3]
AAY24_02060: hypothetical protein [K10715; EC 2.7.13.3]
AAY24_02065: cation tolerance protein CutA [K13815]
AAY24_03550: Crp/Fnr family transcriptional regulator [K10914]
AAY24_13845: transcriptional regulator [K10914]
AAY24_07045: transcriptional regulator [K09823]
AAY24_10895: hypothetical protein [K09823]
AAY24_16880: riboflavin biosynthesis protein RibD [K11752; EC 3.5.4.26, 1.1.1.193]
AAY24_03565: hypothetical protein [K09936]
AAY24_01010: cytochrome C [K02035]
AAY24_07545: peptide ABC transporter substrate-binding protein [K02035]
AAY24_01015: ABC transporter permease [K02033]
AAY24_07540: peptide ABC transporter permease [K02033]
AAY24_01020: ABC transporter permease [K02034]
AAY24_07535: peptide ABC transporter permease [K02034]
AAY24_01025: methionine ABC transporter ATP-binding protein [K02031]
AAY24_07530: ABC transporter ATP-binding protein [K02031]
AAY24_01030: ABC transporter ATP-binding protein [K02032]
AAY24_12920: membrane protein insertase [K03217]
AAY24_14420: preprotein translocase subunit SecE [K03073]
AAY24_08285: hypothetical protein [K03075]
secY (AAY24_14585): preprotein translocase subunit SecY [K03076]
AAY24_08685: preprotein translocase subunit YidC [K03210]
secA (AAY24_09380): preprotein translocase subunit SecA [K03070; EC 7.4.2.8]
AAY24_10135: cell division protein FtsY [K03110]
AAY24_12800: preprotein translocase subunit SecB [K03071]
AAY24_07790: signal recognition particle [K03106; EC 3.6.5.4]

This pathway is Quorum sensing - Sedimenticola thiotaurini.
KEGG pathway seds02024
Class: Cellular Processes > Cellular community - prokaryotes

Quorum sensing (QS) is a regulatory system that allows bacteria to share information about cell density and adjust gene expression accordingly. All QS bacteria produce and release chemical signal molecules called autoinducers (AIs) that increase in concentration as a function of cell density. The most commonly studied AIs belong to one of the following three categories: acylated homoserine lactones, also referred to as AI-1, used by Gram-negative bacteria; peptide signals, used by Gram-positive bacteria; and AI-2, used by both Gram-negative and Gram-positive bacteria. QS can be divided into at least 4 steps: production of AIs by the bacterial cell; release of AIs, either actively or passively, into the surrounding environment; recognition of AIs by specific receptors; and leading to changes in gene regulation once they exceed a threshold concentration. The processes controlled by QS include virulence, competence, conjugation, antibiotic production, motility, sporulation, and biofilm formation.
